AMP biosynthesis via de novo pathway in Methylovulum psychrotolerans

Class: Purine metabolism. Proteins placed by automatic annotation (unreviewed entries).

Sub-pathway: AMP from IMP
Step 1 of 2: adenylosuccinate synthase (EC 6.3.4.4). Genes: purA (AADEFJLK_02521, A0A1Z4C0W8)
  IMP + L-aspartate + GTP = N(6)-(1,2-dicarboxyethyl)-AMP + GDP + phosphate + 2 H(+) [RHEA:15753]
Step 2 of 2: adenylosuccinate lyase (EC 4.3.2.2). Genes: AADEFJLK_00858 (A0A2S5CSV1)
  (2S)-2-[5-amino-1-(5-phospho-beta-D-ribosyl)imidazole-4-carboxamido]succinate = 5-amino-1-(5-phospho-beta-D-ribosyl)imidazole-4-carboxamide + fumarate [RHEA:23920]
  N(6)-(1,2-dicarboxyethyl)-AMP = fumarate + AMP [RHEA:16853]
